Target: Tmigd1
Organism: Rattus norvegicus (translated from human by orthology)
Evidence: text mining, prediction, high-throughput screens or automatic expansion of pathway diagrams; not curated as such by hand
Identifier: D3ZD96

Text-mined or predicted regulation:
- Transcription factors without a cited paper, each regulates transcription of Tmigd1: A0A8I5ZMQ8 [PAZAR, DoRothEA confidence D]; A6K0R2 [ReMap, DoRothEA confidence D]; Hnf4a [ARACNe-GTEx, JASPAR, PAZAR, DoRothEA confidence B]